Organism: Arabis alpina. Proteins placed by automatic annotation (unreviewed entries).

Sub-pathway: 2-oxobutanoate from L-threonine
Step 1 of 1: threonine ammonia-lyase (EC 4.3.1.19). Genes: AALP_Aa3g107100 (A0A087H8D7)
  L-threonine = 2-oxobutanoate + NH4(+) [RHEA:22108]

Sub-pathway: L-isoleucine from 2-oxobutanoate
Step 1 of 4: acetolactate synthase (EC 2.2.1.6). Genes: AALP_Aa5g108800 (A0A087GWB1)
  2 pyruvate + H(+) = (2S)-2-acetolactate + CO2 [RHEA:25249]
Step 2 of 4: ketol-acid reductoisomerase (NADP(+)) (EC 1.1.1.86); ketol-acid reductoisomerase [NAD(P)(+)] (EC 1.1.1.383). Genes: AALP_Aa5g234000 (A0A087GYY9)
  (2R)-2,3-dihydroxy-3-methylbutanoate + NADP(+) = (2S)-2-acetolactate + NADPH + H(+) [RHEA:22068]
  (2R,3R)-2,3-dihydroxy-3-methylpentanoate + NADP(+) = (S)-2-ethyl-2-hydroxy-3-oxobutanoate + NADPH + H(+) [RHEA:13493]
Step 3 of 4: dihydroxy-acid dehydratase (EC 4.2.1.9). Genes: AALP_Aa3g277300 (A0A087HC45)
  (2R)-2,3-dihydroxy-3-methylbutanoate = 3-methyl-2-oxobutanoate + H2O [RHEA:24809]
  (2R,3R)-2,3-dihydroxy-3-methylpentanoate = (S)-3-methyl-2-oxopentanoate + H2O [RHEA:27694]

Not placed at a step:
Other members. Genes: AALP_Aa6g079200 (A0A087GMS7)

Pathway: L-isoleucine biosynthesis (amino-acid biosynthesis) in Arabis alpina.
